trans-zeatin biosynthesis

Organism: Zea mays CML277
Source: MaizeGDB_E2P2_CML277 E2P2 pathway table (computationally predicted pathway/genome database)

Identifier: PWY-2681
Synonyms: trans-cytokinin biosynthesis; AMP-dependent cytokinin biosynthesis
Pathway class: Cytokinin Biosynthesis
Evidence in the reference record: computational

Summary (from the reference record of this pathway):
General Background Cytokinins play important physiological roles in plants, from promotion of cell division, to release of lateral buds from apical dominance or delay of senescence. Although their biological activity, signal transduction and metabolism have long been studied, much remains to be uncovered of their genetics and biosynthesis [PMID 11337393]. The natural cytokinins are adenine derivatives and can be classified by the configuration of their N6-side chain as either isoprenoid or aromatic cytokinins. The most prevalent cytokinins by far are those with an unsaturated isoprenoid side chain, and in particular those with a trans-hydroxylated N6-side chain, such as trans-zeatin and its derivatives. In terms of biological activity, it would seem that, at least in the plant Arabidopsis thaliana, two cytokinin species: trans-zeatin (tZ) and N6-dimethylallyladenine (iP), are considered to be active forms. By contrast, cis-zeatin (cZ) exhibits only low or no activity in this plant. It has been suggested that cis-zeatin might contribute to the synthesis of trans-zeatin through interconversion by a zeatin cis-trans-isomerase [PMID 12231873]. The biosynthesis of cis-zeatin is described in cis-zeatin biosynthesis. Multiple routes have been proposed for the biosynthesis of trans-zeatin. One pathway is described here. A second, tRNA pathway has been proposed based on the discovery that some tRNA molecules contain an isopentenyl adenosine (iPA) residue at the site adjacent to the anticodon [PMID 402938]. The modification is catalyzed by an enzyme that has been identified in various organisms including Escherichia coli [PMID 4346747], Saccharomyces cerevisiae [PMID 4311031], Lactobacillus acidophilus [PMID 809333], Homo sapiens [PMID 11111046] and Zea mays [PMID 342386]. About This Pathway The pathway thought to produce the majority of de novo cytokinins utilizes dimethylallyl diphosphate and AMP, ADP or ATP as substrates, and proceeds via the intermediate N6-(Δ2-isopentenyl)-adenosine 5'-monophosphate. The isopentenyl group of dimethylallyl diphosphate is transferred to the N6 of AMP, ADP or ATP, resulting in the production of N6-(Δ2-isopentenyl)-adenosine 5'-monophosphate, N6-(Δ2-isopentenyl)-adenosine 5'-diphosphate and N6-(Δ2-isopentenyl)-adenosine 5'-triphosphate, respectively. These reactions are catalyzed by a single enzyme, adenylate isopentenyltransferase. In Arabidopsis thaliana seven IPT genes have been identified [PMID 11313355, 11479373, 12734720]. It has been shown that an enzyme encoded by the LOG gene removes the phosphoribosyl group from N6-(Δ2-isopentenyl)-adenosine 5'-monophosphate, producing N6-dimethylallyladenine, which can be converted to the active trans-zeatin by a single hydroxylation reaction [PMID 17287810]. In addition, another hydroxylase in known to act on N6-(Δ2-isopentenyl)-adenosine 5'-monophosphate, N6-(Δ2-isopentenyl)-adenosine 5'-diphosphate and N6-(Δ2-isopentenyl)-adenosine 5'-triphosphate, converting them to trans-zeatin ribosides [PMID 15280363]. Following the removal of the phosphate groups from the di- and tri-phosphate forms, the product, trans-zeatin riboside monophosphate, is converted to the active form by the LOG-encoded phosphoribohydrolase [PMID 17287810]. Two possible sources exist for the prenyl group: the mevalonate pathway (MVA) and the methylerythritol phosphate pathway (MEP). In Arabidopsis thaliana, the plastidic MEP pathway is at the origin of the trans-zeatin species, whereas the cis-zeatin derivatives use the cytosolic MVA pathway [PMID 14726522].

Reaction steps:
1. H+ + prenyl diphosphate + ATP => N6-(Δ2-isopentenyl)-adenosine 5'-triphosphate + diphosphate (EC 2.5.1.112; RXN-4303)
   enzyme: adenylate dimethylallyltransferase (ADP/ATP-dependent), encoded by Zm00024ab159070, Zm00024ab300560, Zm00024ab368410, Zm00024ab443600
2. N6-(Δ2-isopentenyl)-adenosine 5'-triphosphate + dioxygen + a reduced [NADPH-hemoprotein reductase] => trans-zeatin riboside triphosphate + an oxidized [NADPH-hemoprotein reductase] + H2O (EC 1.14.14; RXN-4304)
   no enzyme is linked to this step in the database
3. trans-zeatin riboside triphosphate + H2O => 2 H+ + trans-zeatin riboside diphosphate + phosphate (RXN-4310)
   no enzyme is linked to this step in the database
4. prenyl diphosphate + ADP => N6-(Δ2-isopentenyl)-adenosine 5'-diphosphate + diphosphate (EC 2.5.1.112; RXN-4305)
   no enzyme is linked to this step in the database
5. N6-(Δ2-isopentenyl)-adenosine 5'-diphosphate + dioxygen + a reduced [NADPH-hemoprotein reductase] => trans-zeatin riboside diphosphate + an oxidized [NADPH-hemoprotein reductase] + H2O (EC 1.14.14; RXN-4306)
   no enzyme is linked to this step in the database
6. trans-zeatin riboside diphosphate + H2O => H+ + trans-zeatin riboside monophosphate + phosphate (RXN-4312)
   no enzyme is linked to this step in the database
   follows step 3
7. prenyl diphosphate + AMP => N6-(Δ2-isopentenyl)-adenosine 5'-monophosphate + diphosphate (EC 2.5.1.27; RXN-4307)
   enzyme: adenylate dimethylallyltransferase (AMP-dependent), encoded by Zm00024ab062860, Zm00024ab085900, Zm00024ab097030, Zm00024ab133810, Zm00024ab159070, Zm00024ab215830, Zm00024ab300560, Zm00024ab308770, Zm00024ab368410, Zm00024ab443600
8. N6-(Δ2-isopentenyl)-adenosine 5'-monophosphate + dioxygen + a reduced [NADPH-hemoprotein reductase] => trans-zeatin riboside monophosphate + an oxidized [NADPH-hemoprotein reductase] + H2O (EC 1.14.14; RXN-4308)
   no enzyme is linked to this step in the database
9. trans-zeatin riboside monophosphate + H2O => trans-zeatin + D-ribofuranose 5-phosphate (RXN-4314)
   no enzyme is linked to this step in the database
   follows step 6
10. N6-(Δ2-isopentenyl)-adenosine 5'-monophosphate + H2O => D-ribofuranose 5-phosphate + N6-dimethylallyladenine (EC 3.2.2; RXN-4313)
   no enzyme is linked to this step in the database
   follows step 7
11. N6-dimethylallyladenine + H2O + an oxidized electron carrier => trans-zeatin + a reduced two electron carrier (RXN-4317)
   no enzyme is linked to this step in the database

Genes (10): Zm00024ab159070, Zm00024ab300560, Zm00024ab368410, Zm00024ab443600, Zm00024ab062860, Zm00024ab085900, Zm00024ab097030, Zm00024ab133810, Zm00024ab215830, Zm00024ab308770
